A KEGG organism pathway
Organism: Corynebacterium geronticis (Prokaryotes > Bacteria > Actinomycetota > Corynebacterium)
The steps and any description are KEGG's general ones. This genome's genes are matched to them by orthology.

[Reactions]
Benzoyl phosphate => Benzoate. Benzoyl phosphate + H2O <=> Benzoate + Orthophosphate (R01421, EC 3.6.1.7). Catalysed by acylphosphatase: acyP (CGERO_07035).
Phenol => Catechol. Phenol + Oxygen + NADPH + H+ <=> Catechol + NADP+ + H2O (R00815, EC 1.14.13.7). Catalysed by phenol 2-monooxygenase (NADPH): pcpB (CGERO_03130).

Name of this pathway: Aminobenzoate degradation - Corynebacterium geronticis
KEGG pathway cgk00627
Class: Metabolism > Xenobiotics biodegradation and metabolism
